C5-Branched dibasic acid metabolism - Eubacterium ventriosum
KEGG pathway evn00660
Organism: Eubacterium ventriosum (Prokaryotes > Bacteria > Clostridia > Eubacterium)
Derived from the reference map by orthology, which does not show that the pathway is active here.
Class: Metabolism > Carbohydrate metabolism

[Isoleucine biosynthesis, pyruvate => 2-oxobutanoate (module M00535, partly present)]
1) Pyruvate => (R)-2-Methylmalate. Reaction R07399. No gene is listed for this step.
2) (R)-2-Methylmalate <=> 2-Methylmaleate. (R)-2-Methylmalate <=> 2-Methylmaleate + H2O (R03896, EC 4.2.1.35). Catalysed by 3-isopropylmalate/(R)-2-methylmalate dehydratase large subunit: leuC (NQ558_10095); 3-isopropylmalate/(R)-2-methylmalate dehydratase small subunit: leuD (NQ558_10090).
3) 2-Methylmaleate <=> D-erythro-3-Methylmalate. 2-Methylmaleate + H2O <=> D-erythro-3-Methylmalate (R03898, EC 4.2.1.35). Catalysed by 3-isopropylmalate/(R)-2-methylmalate dehydratase large subunit: leuC; 3-isopropylmalate/(R)-2-methylmalate dehydratase small subunit: leuD.
4) D-erythro-3-Methylmalate <=> 2-Oxobutanoate. 2-Oxobutanoate + CO2 + NADH + H+ <=> D-erythro-3-Methylmalate + NAD+ (R00994, EC 1.1.1.85). Catalysed by 3-isopropylmalate dehydrogenase: leuB (NQ558_09240).

[Further reactions]
Pyruvate => (S)-2-Acetolactate. (S)-2-Acetolactate + CO2 <=> 2 Pyruvate (R00226, EC 2.2.1.6). Catalysed by acetolactate synthase I/II/III large subunit: ilvB (NQ558_09230); acetolactate synthase I/III small subunit: ilvN (NQ558_10125).
